Carbohydrate-active enzymes of one genome, by CAZy family (locus or protein name [GenBank protein]).
Glycoside Hydrolases (GH) in 42 proteins; GlycosylTransferases (GT) in 42 proteins; Polysaccharide Lyases (PL) in 3 proteins; Carbohydrate Esterases (CE) in 9 proteins; Auxiliary Activitys (AA) in 1 proteins; Carbohydrate-Binding Modules (CBM) in 16 proteins

GH1
  IL989_09595 [QOQ53429.1]
  IL989_05895 (LacG) [QOQ56169.1]
  IL989_18225 (AscB) [QOQ54990.1]
  IL989_01720 [QOQ55414.1]
  IL989_17935 [QOQ54940.1]
GH3
  IL989_01055 [QOQ55297.1]
GH4
  IL989_03945 [QOQ55823.1]
  IL989_17865 [QOQ54926.1]
  IL989_13655 [QOQ54167.1]
GH5+CBM3
  IL989_08985 [QOQ56755.1]
GH11
  IL989_08545 (XynA) [QOQ56673.1]
  IL989_08580 [QOQ56680.1]
GH13
  IL989_03715 (TreC) [QOQ55778.1]
  IL989_07635 (AmyS) [QOQ56497.1]
  IL989_01490 [QOQ55372.1]
  IL989_14240 [QOQ54255.1]
GH16
  IL989_18080 [QOQ54968.1]
GH23
  IL989_09355 [QOQ53385.1]
  IL989_05625 [QOQ56117.1]
GH26
  IL989_17950 [QOQ54943.1]
GH30
  IL989_09590 [QOQ53428.1]
  IL989_09005 [QOQ56759.1]
GH32
  IL989_18850 [QOQ55099.1]
  IL989_17595 [QOQ54880.1]
  IL989_15935 [QOQ54568.1]
GH43
  IL989_13025 [QOQ54049.1]
  IL989_18245 [QOQ54993.1]
GH43+CBM6
  IL989_09010 [QOQ56864.1]
GH43+CBM91
  IL989_08560 [QOQ56676.1]
GH46
  IL989_14910 [QOQ54379.1]
GH51
  IL989_12980 [QOQ54041.1]
  IL989_12875 [QOQ54022.1]
GH53
  IL989_05880 [QOQ56166.1]
GH68
  IL989_18845 [QOQ55098.1]
GH73
  IL989_10045 [QOQ53510.1]
  IL989_16490 [QOQ54672.1]
  IL989_14145 [QOQ54239.1]
GH126
  IL989_02155 [QOQ55499.1]
GH171
  IL989_01050 [QOQ55296.1]
GHnc
  IL989_03960 [QOQ55826.1]
GT1
  IL989_09505 [QOQ53413.1]
  IL989_05955 [QOQ56179.1]
  IL989_02805 [QOQ55616.1]
GT2
  IL989_09720 [QOQ53451.1]
  IL989_06275 [QOQ56236.1]
  IL989_04105 [QOQ55854.1]
  IL989_03520 [QOQ55744.1]
  IL989_03485 [QOQ55738.1]
  IL989_06410 [QOQ56262.1]
  IL989_17575 [QOQ54877.1]
  IL989_17545 [QOQ54871.1]
  IL989_02170 [QOQ55502.1]
  IL989_15830 [QOQ54550.1]
  IL989_16515 [QOQ54677.1]
  IL989_16390 [QOQ54652.1]
  IL989_15805 [QOQ54545.1]
  IL989_15815 [QOQ54547.1]
  IL989_16470 [QOQ54668.1]
GT4
  IL989_10000 [QOQ53501.1]
  IL989_10440 (BshA) [QOQ53582.1]
  IL989_18775 [QOQ56986.1]
  IL989_18790 [QOQ55087.1]
  IL989_16410 [QOQ54656.1]
  IL989_16385 [QOQ54651.1]
  IL989_15825 [QOQ54549.1]
  IL989_15835 [QOQ54551.1]
GT8
  IL989_17815 [QOQ54918.1]
GT26
  IL989_16480 [QOQ54670.1]
GT28
  IL989_09885 [QOQ53480.1]
  IL989_07440 (MurG) [QOQ56460.1]
GT51
  IL989_10370 [QOQ53568.1]
  IL989_04975 [QOQ55999.1]
  IL989_17305 [QOQ54829.1]
  IL989_14360 [QOQ54278.1]
GT119
  IL989_17650 [QOQ54890.1]
  IL989_07435 (SpovE) [QOQ56459.1]
  IL989_16875 (FtsW) [QOQ54743.1]
  IL989_07255 [QOQ56424.1]
GT122
  IL989_15820 [QOQ54548.1]
GTnc
  IL989_03480 [QOQ55737.1]
  IL989_03490 [QOQ56816.1]
  IL989_17515 [QOQ54866.1]
PL1
  IL989_03565 [QOQ55752.1]
  IL989_18210 [QOQ54988.1]
PL9
  IL989_16235 [QOQ54621.1]
CE4
  IL989_12090 [QOQ53882.1]
  IL989_04745 [QOQ55955.1]
  IL989_03820 (PdaA) [QOQ55799.1]
  IL989_08170 [QOQ56602.1]
  IL989_00935 (PdaB) [QOQ55288.1]
CE7
  IL989_01645 [QOQ55401.1]
CE9
  IL989_16130 (NagA) [QOQ54603.1]
CE14
  IL989_10445 (Bshb1) [QOQ53583.1]
CEnc
  IL989_12115 [QOQ53886.1]
AA10
  IL989_08670 [QOQ56695.1]
CBM50
  IL989_10715 [QOQ53636.1]
  IL989_12675 [QOQ53986.1]
  IL989_12535 (SafA) [QOQ53960.1]
  IL989_06235 [QOQ56228.1]
  IL989_06035 [QOQ56194.1]
  IL989_06170 [QOQ56217.1]
  IL989_06810 [QOQ56849.1]
CBM50+CBM50
  IL989_09385 [QOQ53391.1]
  IL989_04640 [QOQ55935.1]
CBM50+CBM50+CBM50+CBM50
  IL989_09500 [QOQ53412.1]
CBM50+CBM50+CBM50+CBM50+CBM50
  IL989_04615 [QOQ55930.1]
CBM50+CBM50+GH18
  IL989_06465 [QOQ56272.1]
  IL989_00115 [QOQ56785.1]

This is Bacillus amyloliquefaciens.